One subsystem of EMBL GEMs Lysobacter defluvii IMMIB APB 9 DSM 18482, a genome-scale metabolic model of Lysobacter defluvii IMMIB APB 9 DSM 18482: 3 reactions and 1 gene.
The model file names no subsystems; reactions are grouped by the subsystem or pathway that their identifiers have in BiGG, VMH, KEGG or MetaCyc, so a group may be only a fragment of its pathway.

1. 4 hydroxyphenylacetate 3 monooxygenase FADH2, EC 1.14.14.9
   FADH2 + O2 + 4-Hydroxyphenylacetate -> FAD + H2O + 3-4-Dihydroxyphenylacetate  (cytosol)

2. 3 4 dihydroxyphenylacetate 2 3 dioxygenase, EC 1.13.11.15
   O2 + 3-4-Dihydroxyphenylacetate -> H+ + 2-Hydroxy-5-carboxymethylmuconate-Semialdehyde  (cytosol)

3. 5 carboxy 2 oxohept 3 enedioate decarboxylation
   H+ + 5-Carboxy-2-oxohept-3-enedioate -> CO2 + 2-Hydroxyhepta-2-4-dienedioate  (cytosol)
   Genes: WP_027069449.1

Subsystem: 4 hydroxyphenylacetate catabolism